Photosynthesis > calvin cycle > triosephosphate isomerase
Brassica oleracea, MapMan bin assignment (PLAZA 5.0)

Identifier: 1.2.4
Parent bin: Photosynthesis > calvin cycle

Genes assigned to this bin (2):
- BolC4t26638H
- BolC8t51741H
